Organism: Mus musculus
Source: Rat Genome Database disease ontology annotations
Evidence codes: ISO sequence orthology

Genes annotated directly (1):
- Gpr68 (G protein-coupled receptor 68): ISO from OMIM; ISO from ClinVar PMID:25741868

Disease: amelogenesis imperfecta type 2A6
An amelogenesis imperfecta that is characterized by enamel of normal thickness that is hypomineralized and has a mottled appearance and that has material basis in homozygous mutation in the G protein-coupled receptor-68 (GPR68) on chromosome 14q32.
Identifier: DOID:0080960
Synonyms: AI2A6; Amelogenesis Imperfecta Hypomaturation Type, 2A6; Amelogenesis Imperfecta, Hypomaturation Type, IIA6
Parent terms: is a autosomal recessive disease; is a Amelogenesis Imperfecta Hypomaturation Type
